Organism: Herbidospora solisilvae. Proteins placed by automatic annotation (unreviewed entries).

Member: phosphoenolpyruvate guanylyltransferase (EC 2.7.7.105). Genes: cofC (GT755_23825, A0A7C9JH55)
  phosphoenolpyruvate + GTP + H(+) = enolpyruvoyl-2-diphospho-5'-guanosine + diphosphate [RHEA:30519]

Pathway: coenzyme F420 biosynthesis (cofactor biosynthesis) in Herbidospora solisilvae.
